Spermidine biosynthesis in Natronobacterium lacisalsi AJ5

Class: Amine and polyamine biosynthesis. Proteins placed by automatic annotation (unreviewed entries).

Sub-pathway: spermidine from putrescine
Step 1 of 1: spermidine synthase (EC 2.5.1.16). Genes: speE (C445_01046, M0LV31)
  S-adenosyl 3-(methylsulfanyl)propylamine + putrescine = S-methyl-5'-thioadenosine + spermidine + H(+) [RHEA:12721]
